Mycobactin biosynthesis in Allostreptomyces psammosilenae

Class: Siderophore biosynthesis. Proteins placed by automatic annotation (unreviewed entries).

Other members. Genes: FHU37_000040 (A0A852ZNQ2)
